# Solute transport > carrier-mediated transport > DMT superfamily > NST-TPT group > nucleotide sugar transporter (CSTLP)

Organism: Quercus lobata
Source: MapMan bin assignment (PLAZA 5.0)

Genes assigned to this bin (5):
- LOC115950647 (CMP-sialic acid transporter 2-like)
- LOC115987154 (CMP-sialic acid transporter 1-like)
- LOC115988092 (CMP-sialic acid transporter 1-like)
- QL02p031530
- QL05p062370

Identifier: 24.2.1.1.7
Parent bin: Solute transport > carrier-mediated transport > DMT superfamily > NST-TPT group
